Organism: Intestinibaculum porci. Proteins placed by automatic annotation (unreviewed entries).

Member: glycine hydroxymethyltransferase (EC 2.1.2.1). Genes: glyA (SG0102_29810, A0A3G9JA09)
  (6R)-5,10-methylene-5,6,7,8-tetrahydrofolate + glycine + H2O = (6S)-5,6,7,8-tetrahydrofolate + L-serine [RHEA:15481]
Member: methylenetetrahydrofolate reductase (NADH) (EC 1.5.1.54); methylenetetrahydrofolate reductase [NAD(P)H] (EC 1.5.1.20). Genes: metF (SG0102_03480, A0A3G9JRI5)
  (6S)-5-methyl-5,6,7,8-tetrahydrofolate + NAD(+) = (6R)-5,10-methylene-5,6,7,8-tetrahydrofolate + NADH + H(+) [RHEA:19821]
Member: formate--tetrahydrofolate ligase (EC 6.3.4.3). Genes: fhs (SG0102_11400, A0A3G9J5W7)
  (6S)-5,6,7,8-tetrahydrofolate + formate + ATP = (6R)-10-formyltetrahydrofolate + ADP + phosphate [RHEA:20221]
Member: methenyltetrahydrofolate cyclohydrolase (EC 3.5.4.9); methylenetetrahydrofolate dehydrogenase (NADP(+)) (EC 1.5.1.5). Genes: folD (SG0102_29150, A0A3G9JPM0)
  (6R)-5,10-methenyltetrahydrofolate + H2O = (6R)-10-formyltetrahydrofolate + H(+) [RHEA:23700]
  (6R)-5,10-methylene-5,6,7,8-tetrahydrofolate + NADP(+) = (6R)-5,10-methenyltetrahydrofolate + NADPH [RHEA:22812]

Pathway: tetrahydrofolate interconversion (one-carbon metabolism) in Intestinibaculum porci.
